AGORA2 Streptococcus agalactiae ERR2221321: Phenylalanine metabolism
Organism: Streptococcus agalactiae ERR2221321
9 reactions and 8 genes.

- D-Erythrose 4-phosphate + Water + Phosphoenolpyruvate → 2-Dehydro-3-deoxy-D-arabino-heptonate 7-phosphate + hydrogenphosphate in the cytosol. 3-deoxy-D-arabino-heptulosonate 7-phosphate synthetase (EC 4.1.2.15), encoded by unknown genes and ERR2221321.contigs.RAST.CDS.1416.
- 2-Dehydro-3-deoxy-D-arabino-heptonate 7-phosphate → 3-Dehydroquinate + hydrogenphosphate in the cytosol. 3-dehydroquinate synthase (EC 4.2.3.4), encoded by ERR2221321.contigs.RAST.CDS.2062.
- 3-Dehydroquinate → 3-Dehydroshikimate + Water in the cytosol. 3-dehydroquinate dehydratase, irreversible (EC 4.2.1.10), encoded by ERR2221321.contigs.RAST.CDS.2061.
- 3-Dehydroshikimate + proton + Nicotinamide adenine dinucleotide phosphate - reduced ⇌ Nicotinamide adenine dinucleotide phosphate + Shikimate in the cytosol. shikimate dehydrogenase (EC 1.1.1.25), encoded by ERR2221321.contigs.RAST.CDS.1422.
- ATP + Shikimate → ADP + proton + Shikimate 5-phosphate in the cytosol. shikimate kinase (EC 2.7.1.71), encoded by ERR2221321.contigs.RAST.CDS.40.
- Phosphoenolpyruvate + Shikimate 5-phosphate ⇌ 5-O-(1-Carboxyvinyl)-3-phosphoshikimate + hydrogenphosphate in the cytosol. 3-phosphoshikimate 1-carboxyvinyltransferase (EC 2.5.1.19), encoded by ERR2221321.contigs.RAST.CDS.39.
- 5-O-(1-Carboxyvinyl)-3-phosphoshikimate → chorismate + hydrogenphosphate in the cytosol. chorismate synthase (EC 4.2.3.5), encoded by ERR2221321.contigs.RAST.CDS.2063.
- L-Arogenate + Oxaloacetate ⇌ L-aspartate + Prephenate in the cytosol. L-arogenate:2-oxoglutarate aminotransferase (EC 2.6.1.57), encoded by ERR2221321.contigs.RAST.CDS.457.
- 2-Oxoglutarate + L-phenylalanine ⇌ L-glutamate + keto-phenylpyruvate in the cytosol. Phenylalanine Transaminase (EC 2.6.1.1, 2.6.1.42, 2.6.1.5, 2.6.1.57, 2.6.1.58, 2.6.1.9), encoded by ERR2221321.contigs.RAST.CDS.457.